# RNA processing > pre-mRNA splicing > spliceosome-associated non-snRNP MOS4-associated complex (MAC) > associated components > component CRN/MAC10

Organism: Hordeum vulgare
Source: MapMan bin assignment (PLAZA 5.0)

Genes assigned to this bin (2):
- Horvu_MOREX_5H01G438800
- Horvu_MOREX_7H01G523700

Identifier: 16.2.5.2.6
Parent bin: RNA processing > pre-mRNA splicing > spliceosome-associated non-snRNP MOS4-associated complex (MAC) > associated components
